Pyridoxal 5'-phosphate salvage in Sphingobium terrigena

Class: Cofactor metabolism. Proteins placed by automatic annotation (unreviewed entries).

Sub-pathway: pyridoxal 5'-phosphate from pyridoxine 5'-phosphate
Step 1 of 1: pyridoxal 5'-phosphate synthase (EC 1.4.3.5). Genes: pdxH (D0Z70_19825, A0A418YMR8)
  pyridoxine 5'-phosphate + O2 = pyridoxal 5'-phosphate + H2O2 [RHEA:15149]
  pyridoxamine 5'-phosphate + O2 + H2O = pyridoxal 5'-phosphate + H2O2 + NH4(+) [RHEA:15817]
